Pathway: Valine, leucine and isoleucine degradation - Arcticibacterium luteifluviistationis
KEGG pathway als00280
Organism: Arcticibacterium luteifluviistationis (Prokaryotes > Bacteria > Bacteroidota > Arcticibacterium)
The steps and any description are KEGG's general ones. This genome's genes are matched to them by orthology.
Class: Metabolism > Amino acid metabolism

Reactions:
L-Leucine <=> 4-Methyl-2-oxopentanoate. L-Leucine + 2-Oxoglutarate <=> 4-Methyl-2-oxopentanoate + L-Glutamate (R01090, EC 2.6.1.42). Catalysed by branched-chain amino acid aminotransferase: DJ013_06125, DJ013_18760.
Enzyme N6-(dihydrolipoyl)lysine => Enzyme N6-(lipoyl)lysine. Enzyme N6-(dihydrolipoyl)lysine + NAD+ <=> Enzyme N6-(lipoyl)lysine + NADH + H+ (R07618, EC 1.8.1.4). Catalysed by dihydrolipoyl dehydrogenase: lpdA (DJ013_08160), lpdA (DJ013_16530).
3-Methylbutanoyl-CoA => 3-Methylcrotonyl-CoA. 3-Methylbutanoyl-CoA + FAD <=> 3-Methylcrotonyl-CoA + FADH2 (R04095, EC 1.3.8.7). Catalysed by acyl-CoA dehydrogenase: DJ013_12825.
(S)-2-Methylbutanoyl-CoA => 2-Methylbut-2-enoyl-CoA. (S)-2-Methylbutanoyl-CoA + Acceptor <=> 2-Methylbut-2-enoyl-CoA + Reduced acceptor (R03172, EC 1.3.8.7). Catalysed by acyl-CoA dehydrogenase: DJ013_12825.
2-Methylacetoacetyl-CoA => Propanoyl-CoA + Acetyl-CoA. Propanoyl-CoA + Acetyl-CoA <=> CoA + 2-Methylacetoacetyl-CoA (R00927, EC 2.3.1.16). Catalysed by acetyl-CoA acyltransferase: DJ013_15475.
Acetyl-CoA <=> Acetoacetyl-CoA. 2 Acetyl-CoA <=> CoA + Acetoacetyl-CoA (R00238, EC 2.3.1.16, 2.3.1.9). Catalysed by acetyl-CoA C-acetyltransferase: DJ013_06700, DJ013_07880; acetyl-CoA acyltransferase: DJ013_15475.
2-Methylpropanoyl-CoA => 2-Methylprop-2-enoyl-CoA. 2-Methylpropanoyl-CoA + Acceptor <=> 2-Methylprop-2-enoyl-CoA + Reduced acceptor (R02661, EC 1.3.8.7). Catalysed by acyl-CoA dehydrogenase: DJ013_12825.
(S)-Methylmalonate semialdehyde => Methylmalonate. (S)-Methylmalonate semialdehyde + NAD+ + H2O <=> Methylmalonate + NADH + H+ (R03869, EC 1.2.1.3). Catalysed by aldehyde dehydrogenase (NAD+): DJ013_14920.
L-Valine <=> 3-Methyl-2-oxobutanoic acid. L-Valine + 2-Oxoglutarate <=> 3-Methyl-2-oxobutanoic acid + L-Glutamate (R01214, EC 2.6.1.42). Catalysed by branched-chain amino acid aminotransferase: DJ013_06125, DJ013_18760.
L-Isoleucine <=> (S)-3-Methyl-2-oxopentanoic acid. L-Isoleucine + 2-Oxoglutarate <=> (S)-3-Methyl-2-oxopentanoic acid + L-Glutamate (R02199, EC 2.6.1.42). Catalysed by branched-chain amino acid aminotransferase: DJ013_06125, DJ013_18760.
